# Nucleocytoplasmic transport - Pyrgilauda ruficollis (rufous-necked snowfinch)
KEGG pathway pruf03013
Organism: Pyrgilauda ruficollis (rufous-necked snowfinch) (Eukaryotes > Animals > Birds > Passeriformes)
Projected from a reference pathway through KEGG orthologs, so not all of it need apply to this organism.
Class: Genetic Information Processing > Translation

[Genes]
* EEF1A1 (121358850): elongation factor 1-alpha 1 [K03231]
* EEF1A2 (121359446): elongation factor 1-alpha 2 [K03231]
* SENP2 (121364026): sentrin-specific protease 2 [K03345; EC 3.4.22.68]
* NMD3 (121353802): 60S ribosomal export protein NMD3 [K07562]
* RAN (121364969): GTP-binding nuclear protein Ran [K07936]
* TPR (121360083): nucleoprotein TPR [K09291]
* UBE2I (121365862): SUMO-conjugating enzyme UBC9 [K10577]
* SUMO1 (121356615): small ubiquitin-related modifier 1 [K12160]
* SUMO2 (121363824): small ubiquitin-related modifier 2 [K12160]
* 121354046: ranBP2-like and GRIP domain-containing protein 3 isoform X1 [K12172; EC 2.3.2.-]
* RBM8A (121362999): RNA-binding protein 8A [K12876]
* MAGOH (121361910): protein mago nashi homolog [K12877]
* THOC1 (121359091): THO complex subunit 1 isoform X1 [K12878]
* THOC2 (121363004): THO complex subunit 2 isoform X1 [K12879]
* THOC3 (121361285): THO complex subunit 3 [K12880]
* ALYREF (121352792): THO complex subunit 4 [K12881]
* NCBP1 (121363765): nuclear cap-binding protein subunit 1 [K12882]
* NCBP2 (121357954): nuclear cap-binding protein subunit 2 isoform X1 [K12883]
* 121363259: nuclear cap-binding protein subunit 2 [K12883]
* EIF4A3 (121358760): eukaryotic initiation factor 4A-III [K13025; EC 5.6.2.7]
* PNN (121356033): pinin [K13114]
* SNUPN (121365509): snurportin-1 [K13151]
* SRRM1 (121349940): serine/arginine repetitive matrix protein 1 [K13171]
* THOC5 (121365066): THO complex subunit 5 homolog isoform X1 [K13174]
* THOC7 (121349612): THO complex subunit 7 homolog [K13176]
* SEC13 (121350520): protein SEC13 homolog [K14004]
* NXT2 (121363157): NTF2-related export protein 2 isoform X1 [K14285]
* XPOT (121352554): exportin-T [K14288]
* XPO5 (121358537): exportin-5 isoform X1 [K14289]
* XPO1 (121357026): exportin-1 [K14290]
* PHAX (121351863): phosphorylated adapter RNA export protein [K14291]
* KPNB1 (121356953): importin subunit beta-1 isoform X1 [K14293]
* NUP50 (121363559): nuclear pore complex protein Nup50 isoform X1 [K14295]
* NUP153 (121357813): nuclear pore complex protein Nup153 isoform X1 [K14296]
* NUP98 (121355124): nuclear pore complex protein Nup98-Nup96 [K14297]
* RAE1 (121359527): mRNA export factor [K14298]
* SEH1L (121359044): nucleoporin SEH1 isoform X1 [K14299]
* NUP133 (121354360): nuclear pore complex protein Nup133 [K14300]
* NUP107 (121352605): nuclear pore complex protein Nup107 [K14301]
* NUP37 (121363573): nucleoporin Nup37 [K14302]
* NUP160 (121352320): nuclear pore complex protein Nup160 [K14303]
* NUP85 (121363820): nuclear pore complex protein Nup85 [K14304]
* NUP43 (121354832): nucleoporin Nup43 [K14305]
* NUP62CL (121363206): nucleoporin-62 C-terminal-like protein [K14306]
* NUP58 (121364176): nucleoporin p58\/p45 isoform X1 [K14307]
* NUP54 (121349355): nucleoporin p54 isoform X1 [K14308]
* NUP93 (121348991): nuclear pore complex protein Nup93 isoform X1 [K14309]
* NUP205 (121357248): nuclear pore complex protein Nup205 [K14310]
* NUP188 (121357588): nucleoporin NUP188 [K14311]
* NUP155 (121356308): nuclear pore complex protein Nup155 isoform X1 [K14312]
* NUP35 (121364439): nucleoporin NUP35 isoform X1 [K14313]
* NUP210 (121349070): nuclear pore membrane glycoprotein 210 [K14314]
* NDC1 (121361997): nucleoporin NDC1 [K14315]
* POM121 (121362938): LOW QUALITY PROTEIN: nuclear envelope pore membrane protein POM 121 [K14316]
* NUP214 (121357517): nuclear pore complex protein Nup214 isoform X1 [K14317]
* NUP88 (121361787): nuclear pore complex protein Nup88 [K14318]
* RANGAP1 (121361143): ran GTPase-activating protein 1 isoform X1 [K14319]
* AAAS (121356082): aladin isoform X1 [K14320]
* NUP42 (121353161): nucleoporin NUP42 [K14321]
* CASC3 (121351079): protein CASC3 [K14323]
* SAP18 (121364183): histone deacetylase complex subunit SAP18 [K14324]
* RNPS1 (121350724): RNA-binding protein with serine-rich domain 1 [K14325]
* UPF1 (121352701): regulator of nonsense transcripts 1 [K14326; EC 5.6.2.5, 5.6.2.3]
* UPF2 (121362317): regulator of nonsense transcripts 2 [K14327]
* 121354158: regulator of nonsense transcripts 3A-like [K14328]
* UPF3B (121363059): regulator of nonsense transcripts 3B isoform X1 [K14328]
* KPNA6 (121349952): importin subunit alpha-7 isoform X1 [K15042]
* KPNA5 (121359316): importin subunit alpha-6 [K15042]
* KPNA7 (121350820): importin subunit alpha-8 isoform X1 [K15043]
* 121363392: importin subunit alpha-1-like [K15043]
* TNPO3 (121355074): transportin-3 [K15436]
* CSE1L (121359498): exportin-2 [K18423]
* XPO7 (121365975): exportin-7 isoform X1 [K18460]
* 121351368: ATP-dependent RNA helicase DDX19B [K18655; EC 5.6.2.7]
* GLE1 (121357508): nucleoporin GLE1 isoform X1 [K18723]
* 121363744: nucleoporin GLE1-like [K18723]
* 121356407: transportin-2-like [K18727]
* 121357899: LOW QUALITY PROTEIN: transportin-1-like [K18752]
* TNPO1 (121363626): transportin-1 [K18752]
* IPO8 (121353382): importin-8 isoform X1 [K18755]
* IPO5 (121359359): importin-5 [K20222]
* IPO7 (121352072): importin-7 [K20223]
* IPO9 (121365433): importin-9 [K20224]
* TMEM33 (121353559): transmembrane protein 33 [K20724]
* KPNA3 (121353268): importin subunit alpha-4/3 [K23583]
* KPNA4 (121353679): importin subunit alpha-4/3 [K23583]
* KPNA1 (121351558): importin subunit alpha-5 [K23940]
* 121361051: protein ELYS [K25129]
* IPO11 (121355380): importin-11 [K25201]
* XPO4 (121364189): exportin-4 [K25203]
* XPO6 (121350641): exportin-6 [K25204]
